Clusters of the STRING functional association network
Organism: Oryctolagus cuniculus

Gtr1/RagA G protein, and Folliculin/SMCR8, longin domain: FNIP2, RRAGC, FLCN, RRAGB, RRAGD
Ragulator complex: LAMTOR1, LAMTOR3, LAMTOR5, LAMTOR4, SLC38A9, LAMTOR2
Proton-transporting V-type ATPase complex, and RAVE complex: ATP6V1G3, ATP6V1B2, WDR7, ATP6V0B, PPA2, DMXL2, ATP6V0E1, ATP6V1A, ATP6V1E1, ATP6V0C, TMEM199, LHPP, ATP6V0D2, G1T1E8_RABIT, ATP6V0D1, ATP6V0A4, ATP6AP1L, ATP6V1F, ATP6V0E2, ATP6V0A1, ATP6AP2, PPA1, ATP6V1H, ATP6AP1, ATP6V1E2, ATP6V1B1, ATP4B, ATP6V1G2, LIM2, ATP4A, TLDC1, ATP6V1G1, DMXL1, ENSOCUP00000027359, ATP6V1C2, ATP6V0A2, ENSOCUP00000031397, ATP6V1D, RNASEK, ENSOCUP00000037059, ROGDI, VMA21, ATP12A, ENSOCUP00000048240, ATP6V1C1
Proton-transporting V-type ATPase complex, and P-type proton-exporting transporter activity: ATP6V1G3, ATP6V1B2, ATP6V0B, PPA2, ATP6V0E1, ATP6V1A, ATP6V1E1, ATP6V0C, LHPP, ATP6V0D2, G1T1E8_RABIT, ATP6V0D1, ATP6V0A4, ATP6AP1L, ATP6V1F, ATP6V0E2, ATP6V0A1, ATP6AP2, PPA1, ATP6V1H, ATP6AP1, ATP6V1E2, ATP6V1B1, ATP4B, ATP6V1G2, LIM2, ATP4A, TLDC1, ATP6V1G1, ENSOCUP00000027359, ATP6V1C2, ATP6V0A2, ENSOCUP00000031397, ATP6V1D, RNASEK, ENSOCUP00000037059, ATP12A, ENSOCUP00000048240, ATP6V1C1
ATPase-coupled ion transmembrane transporter activity: ATP6V1G3, ATP6V1B2, ATP6V0B, ATP6V0E1, ATP6V1A, ATP6V1E1, ATP6V0C, ATP6V0D2, G1T1E8_RABIT, ATP6V0D1, ATP6V0A4, ATP6V1F, ATP6V0E2, ATP6V0A1, ATP6AP2, ATP6V1H, ATP6AP1, ATP6V1E2, ATP6V1B1, ATP6V1G2, LIM2, ATP6V1G1, ATP6V1C2, ATP6V0A2, ENSOCUP00000031397, ATP6V1D, RNASEK, ENSOCUP00000048240, ATP6V1C1
Proton-transporting V-type ATPase complex: ATP6V1G3, ATP6V1B2, ATP6V0B, ATP6V0E1, ATP6V1A, ATP6V1E1, ATP6V0C, ATP6V0D2, ATP6V0D1, ATP6V0A4, ATP6V1F, ATP6V0E2, ATP6V0A1, ATP6AP2, ATP6V1H, ATP6AP1, ATP6V1B1, ATP6V1G2, ATP6V1G1, ATP6V1C2, ATP6V0A2, ATP6V1D, RNASEK, ATP6V1C1
Vacuolar proton-transporting V-type ATPase complex: ATP6V1B2, ATP6V0B, ATP6V1A, ATP6V1E1, ATP6V0C, ATP6V0D2, ATP6V0D1, ATP6V0A4, ATP6V1F, ATP6V0A1, ATP6V1H, ATP6AP1, ATP6V1B1, ATP6V1G2, ATP6V1G1, ATP6V0A2, ATP6V1D, ATP6V1C1
Vacuolar proton-transporting V-type ATPase, V1 domain, and V-ATPase proteolipid subunit: ATP6V1B2, ATP6V0B, ATP6V1A, ATP6V1E1, ATP6V0C, ATP6V0D1, ATP6V1F, ATP6V0A1, ATP6V1H, ATP6V1B1, ATP6V1G1, ATP6V1D, ATP6V1C1
Mixed, incl. V-ATPase proteolipid subunit, and V-type ATPase subunit C/d: ATP6V0B, ATP6V1A, ATP6V0C, ATP6V0D1, ATP6V0A1, ATP6V1H
Vacuolar proton-transporting V-type ATPase, V1 domain: ATP6V1B2, ATP6V1E1, ATP6V1F, ATP6V1G1, ATP6V1C1
P-type proton-exporting transporter activity, and Pyrophosphate hydrolysis: LHPP, PPA1, ATP4B, ATP4A, ATP12A
tRNA Aminoacylation, and glutamyl-tRNA(Gln) amidotransferase complex: YARS2, TARS1, G1SDU8_RABIT, PARS2, TRIT1, OLA1, HARS1, HARS2, RARS2, QARS1, TTC5, LTA4H, PNPT1, DARS2, AARS1, GATC, YARS1, IARS2, TARS3, EPRS1, WARS2, AIMP2, RARS1, IARS1, NARS2, G1TLA8_RABIT, AARS2, QRSL1, PTRH1, AIMP1, MARS2, TRMU, G1U8U4_RABIT, FAAH2, KARS1, FARS2, LARS1, LARS2, FARSB, APMAP, MTO1, FDXACB1, ENSOCUP00000039074, CARS2, GARS1, GATB, ENSOCUP00000042790, CDK5RAP1, DARS1, TARS2, WARS1, MARS1
Mixed, incl. Nucleotide-activated protein kinase complex, and PPM-type phosphatase-like domain: PRKAA1, PPM1F, TRIB2, PRKAG3, PRKAA2, STK40, PPM1B, PRKAG2, EEF2K, OR52N2, TESK1, COIL, CAB39, PIM1, PIM2, ASB8, STRADB, PP2D1, FAM217B, PPM1J, PPM1N, PLPP6, RNF215, TRIB1, MLYCD, PRKAB1, CAMKK2, PRKAG1, STRADA, PPTC7, PPM1K, TSSK1B, CAB39L, PPM1A, ENSOCUP00000045422, PRKAB2, ENSOCUP00000047279
tRNA Aminoacylation: YARS2, TARS1, G1SDU8_RABIT, PARS2, HARS1, HARS2, RARS2, QARS1, TTC5, PNPT1, DARS2, AARS1, GATC, YARS1, IARS2, TARS3, EPRS1, WARS2, AIMP2, RARS1, IARS1, NARS2, G1TLA8_RABIT, AARS2, QRSL1, AIMP1, MARS2, FAAH2, KARS1, FARS2, LARS1, LARS2, FARSB, APMAP, FDXACB1, ENSOCUP00000039074, CARS2, GARS1, GATB, ENSOCUP00000042790, DARS1, TARS2, WARS1, MARS1
Mixed, incl. Nucleotide-activated protein kinase complex, and Sigma factor PP2C-like phosphatases: PRKAA1, PPM1F, TRIB2, PRKAG3, PRKAA2, STK40, PPM1B, PRKAG2, EEF2K, OR52N2, COIL, CAB39, PIM1, PIM2, STRADB, PPM1J, PPM1N, PLPP6, TRIB1, MLYCD, PRKAB1, PRKAG1, STRADA, PPTC7, PPM1K, TSSK1B, CAB39L, PPM1A, ENSOCUP00000045422, PRKAB2
Mixed, incl. Nucleotide-activated protein kinase complex, and Mo25-like: PRKAA1, TRIB2, PRKAG3, PRKAA2, PRKAG2, EEF2K, COIL, CAB39, PIM1, PIM2, STRADB, PPM1N, TRIB1, MLYCD, PRKAB1, PRKAG1, STRADA, CAB39L, ENSOCUP00000045422, PRKAB2
Nucleotide-activated protein kinase complex, and Mo25-like: PRKAA1, PRKAG3, PRKAA2, PRKAG2, EEF2K, CAB39, STRADB, MLYCD, PRKAB1, PRKAG1, STRADA, CAB39L, PRKAB2
Nucleotide-activated protein kinase complex: PRKAA1, PRKAA2, PRKAG2, PRKAB1, PRKAG1, PRKAB2
tRNA Aminoacylation: YARS2, TARS1, G1SDU8_RABIT, PARS2, HARS1, HARS2, RARS2, QARS1, DARS2, AARS1, GATC, YARS1, IARS2, TARS3, EPRS1, WARS2, AIMP2, RARS1, IARS1, NARS2, G1TLA8_RABIT, AARS2, QRSL1, AIMP1, MARS2, FAAH2, KARS1, FARS2, LARS1, LARS2, FARSB, CARS2, GARS1, GATB, ENSOCUP00000042790, DARS1, TARS2, WARS1, MARS1
tRNA Aminoacylation: YARS2, TARS1, PARS2, HARS1, HARS2, RARS2, QARS1, AARS1, YARS1, IARS2, TARS3, EPRS1, WARS2, AIMP2, RARS1, IARS1, G1TLA8_RABIT, AARS2, AIMP1, MARS2, KARS1, FARS2, LARS1, LARS2, FARSB, CARS2, GARS1, ENSOCUP00000042790, TARS2, WARS1, MARS1
Sigma factor PP2C-like phosphatases: PPM1F, PPM1J, PLPP6, PPTC7, PPM1K
tRNA Aminoacylation: YARS2, TARS1, PARS2, HARS1, HARS2, RARS2, QARS1, AARS1, YARS1, IARS2, TARS3, EPRS1, WARS2, AIMP2, RARS1, IARS1, AARS2, AIMP1, MARS2, KARS1, LARS1, LARS2, GARS1, TARS2, WARS1, MARS1
Aminoacyl-tRNA synthetase, class I, conserved site, and tRNA-binding domain: YARS2, PARS2, RARS2, QARS1, YARS1, IARS2, EPRS1, WARS2, AIMP2, RARS1, IARS1, AIMP1, MARS2, KARS1, LARS1, LARS2, WARS1, MARS1
Phagophore assembly site, and Autophagy: STK35, WIPI2, PIK3R4, FYCO1, NRBF2, GABARAP, ATG4C, PLEKHM1, ATG9B, ILRUN, PDIK1L, RUBCN, ATG4D, ATG2B, ATG9A, SQSTM1, ATG3, TECPR2, BECN1, ATG13, GABARAPL2, TMEM52B, WIPI1, BECN2, UVRAG, G1TFT6_RABIT, ATG16L1, MAP1LC3B, G1TR69_RABIT, ULK3, TPD52L3, ATG101, NBR1, ATG4B, WDR45, ULK1, ATG16L2, PIK3C3, EPG5, ENSOCUP00000031189, ATG7, ENSOCUP00000033272, ENSOCUP00000033398, ATG4A, RB1CC1, ARL8B, LOC100346703, ATG12, SH3GLB1, ENSOCUP00000040276, ENSOCUP00000041191, MAP1LC3C, ATG5, AMBRA1, ATG14, ENSOCUP00000048361, ATG10, ULK2
Phagophore assembly site, and Autophagy: STK35, WIPI2, PIK3R4, NRBF2, GABARAP, ATG4C, ATG9B, ILRUN, RUBCN, ATG4D, ATG2B, ATG9A, SQSTM1, ATG3, TECPR2, BECN1, ATG13, GABARAPL2, TMEM52B, WIPI1, BECN2, UVRAG, G1TFT6_RABIT, ATG16L1, MAP1LC3B, G1TR69_RABIT, ULK3, ATG101, NBR1, ATG4B, WDR45, ULK1, ATG16L2, PIK3C3, EPG5, ENSOCUP00000031189, ATG7, ENSOCUP00000033272, ATG4A, RB1CC1, LOC100346703, ATG12, SH3GLB1, ENSOCUP00000040276, ENSOCUP00000041191, MAP1LC3C, ATG5, AMBRA1, ATG14, ENSOCUP00000048361, ATG10, ULK2
Autophagy - other, and Cellular response to nitrogen levels: STK35, WIPI2, PIK3R4, NRBF2, GABARAP, ATG4C, ATG9B, RUBCN, ATG4D, ATG9A, SQSTM1, ATG3, BECN1, ATG13, GABARAPL2, TMEM52B, WIPI1, BECN2, UVRAG, G1TFT6_RABIT, ATG16L1, MAP1LC3B, ULK3, ATG101, NBR1, ATG4B, ULK1, ATG16L2, PIK3C3, ENSOCUP00000031189, ATG7, ENSOCUP00000033272, ATG4A, RB1CC1, LOC100346703, ATG12, SH3GLB1, ENSOCUP00000040276, ENSOCUP00000041191, MAP1LC3C, ATG5, AMBRA1, ATG14, ENSOCUP00000048361, ATG10, ULK2
Autophagy - other, and Cellular response to nitrogen levels: STK35, WIPI2, PIK3R4, NRBF2, GABARAP, ATG4C, ATG9B, ATG4D, ATG9A, SQSTM1, ATG3, BECN1, ATG13, GABARAPL2, TMEM52B, WIPI1, BECN2, UVRAG, ATG16L1, MAP1LC3B, ATG101, NBR1, ATG4B, ULK1, ATG16L2, PIK3C3, ENSOCUP00000031189, ATG7, ENSOCUP00000033272, ATG4A, RB1CC1, LOC100346703, ATG12, SH3GLB1, ENSOCUP00000041191, MAP1LC3C, ATG5, AMBRA1, ATG14, ATG10, ULK2
Autophagy - other, and Cellular response to nitrogen levels: WIPI2, PIK3R4, NRBF2, GABARAP, ATG4C, ATG4D, SQSTM1, ATG3, BECN1, ATG13, GABARAPL2, TMEM52B, WIPI1, BECN2, UVRAG, ATG16L1, MAP1LC3B, ATG101, NBR1, ATG4B, ULK1, ATG16L2, PIK3C3, ATG7, ENSOCUP00000033272, ATG4A, RB1CC1, LOC100346703, ATG12, ENSOCUP00000041191, MAP1LC3C, ATG5, AMBRA1, ATG14, ATG10, ULK2
aminoacyl-tRNA synthetase multienzyme complex, and tRNA synthetases class I (I, L, M and V): RARS2, QARS1, YARS1, EPRS1, AIMP2, RARS1, IARS1, AIMP1, MARS2, KARS1, LARS1, LARS2, MARS1
Autophagy - other, and Phagophore assembly site membrane: WIPI2, PIK3R4, NRBF2, GABARAP, ATG4C, ATG4D, SQSTM1, ATG3, BECN1, ATG13, GABARAPL2, TMEM52B, WIPI1, BECN2, UVRAG, ATG16L1, ATG101, NBR1, ATG4B, ULK1, ATG16L2, PIK3C3, ATG7, RB1CC1, LOC100346703, ATG12, ATG5, AMBRA1, ATG14, ATG10, ULK2
Autophagy - other, and Negative stranded viral RNA replication: WIPI2, GABARAP, SQSTM1, ATG3, GABARAPL2, TMEM52B, WIPI1, ATG16L1, NBR1, ATG4B, ATG16L2, ATG7, LOC100346703, ATG12, ATG5, ATG10
C-terminal protein lipidation, and Atg12 transferase activity: ATG3, ATG7, LOC100346703, ATG12, ATG5, ATG10
tRNA synthetases class I (M), and tRNA-binding domain: RARS2, YARS1, IARS1, LARS1, MARS1
Autophagy protein Atg8 ubiquitin-like, and Brown fat cell proliferation: GABARAP, SQSTM1, GABARAPL2, TMEM52B, NBR1, ATG4B
Atg1/ULK1 kinase complex, and Phosphatidylinositol 3-kinase complex, class III: PIK3R4, NRBF2, ATG13, BECN2, ATG101, ULK1, PIK3C3, RB1CC1, ATG14, ULK2
Atg1/ULK1 kinase complex: ATG13, ATG101, ULK1, RB1CC1, ULK2
Phosphatidylinositol 3-kinase complex, class III: PIK3R4, NRBF2, BECN2, PIK3C3, ATG14
Mixed, incl. Regulation of autophagic cell death, and Neurensin: TMEM74, LUZP1, IRGM, DAPK2, DAPK1
aminoacyl-tRNA synthetase multienzyme complex: QARS1, EPRS1, AIMP2, RARS1, AIMP1, KARS1
Galactoside-binding lectin, and TBD domain: CALCOCO2, LGALS8, AZI2, LGALS3, TRIM16
